Pyrimidine degradation in Varibaculum prostatecancerukia EMRHCC 39

Genome GCF_943169825.2 (Actinomycetota); 5 of 7 orthologous groups present.

- SsuD, Pyrimidine monooxygenase RutA (COG2141; EC 1.14.99.46): KO216_RS03385 (WP_251451785.1, 516 aa)
  (1) uracil + FMNH2 + NADH + O2 = (Z)-3-ureidoacrylate + FMN + NAD(+) + H2O + H(+). (2) thymine + FMNH2 + NADH + O2 = (Z)-2-methylureidoacrylate + FMN + NAD(+) + H2O + H(+)
- RidA, Enamine deaminase RidA (COG0251; EC 3.5.99.10): KO216_RS00210 (WP_215523980.1, 156 aa)
  (1) 2-iminobutanoate + H2O = 2-oxobutanoate + NH4(+). (2) 2-iminopropanoate + H2O = pyruvate + NH4(+)
- NfnB, Malonic semialdehyde reductase (COG0778; EC 1.1.1.298): KO216_RS04295 (WP_215523056.1, 253 aa), KO216_RS05895 (WP_071128464.1, 173 aa)
  3-hydroxypropanoate + NADP(+) = 3-oxopropanoate + NADPH + H(+)
- YdfG, 3-hydroxy acid dehydrogenase (COG4221; 1.1.1.298;EC 1.1.1.381): KO216_RS07855 (WP_215523671.1, 256 aa)
  3-hydroxypropanoate + NADP(+) = 3-oxopropanoate + NADPH + H(+); L-allo-threonine + NADP(+) = aminoacetone + CO2 + NADPH
- UraA, Xanthine/uracil permease (COG2233): KO216_RS04955 (WP_215523180.1, 664 aa), KO216_RS08345 (WP_215523752.1, 475 aa)
Not found in this genome: PncA (COG1335), RutF (COG1853)
